Galactose metabolism in Chryseobacterium hagamense

Class: Carbohydrate metabolism. Proteins placed by automatic annotation (unreviewed entries).

Member: UDP-glucose--hexose-1-phosphate uridylyltransferase (EC 2.7.7.12). Genes: galT (CHA01nite_00160, A0A511YGI9), CHA01nite_29670 (A0A511YPU7)
  alpha-D-galactose 1-phosphate + UDP-alpha-D-glucose = alpha-D-glucose 1-phosphate + UDP-alpha-D-galactose [RHEA:13989]
Member: UDP-glucose 4-epimerase (EC 5.1.3.2). Genes: galE (CHA01nite_24250, A0A511YNC5)
  UDP-alpha-D-glucose = UDP-alpha-D-galactose [RHEA:22168]
